Pyridoxine 5'-phosphate biosynthesis in Candidatus Entotheonella gemina

Class: Cofactor biosynthesis. Proteins placed by automatic annotation (unreviewed entries).

Sub-pathway: pyridoxine 5'-phosphate from D-erythrose 4-phosphate
Step 3 of 5: phosphoserine transaminase (EC 2.6.1.52). Genes: serC (ETSY2_43770, W4LIY9)
  O-phospho-L-serine + 2-oxoglutarate = 3-phosphooxypyruvate + L-glutamate [RHEA:14329]
  4-(phosphooxy)-L-threonine + 2-oxoglutarate = (R)-3-hydroxy-2-oxo-4-phosphooxybutanoate + L-glutamate [RHEA:16573]
